Organism: Luteipulveratus halotolerans. Proteins placed by automatic annotation (unreviewed entries).

Sub-pathway: L-leucine from 3-methyl-2-oxobutanoate
Step 1 of 4: 2-isopropylmalate synthase (EC 2.3.3.13). Genes: leuA (VV01_10300, A0A0L6CIM6)
  3-methyl-2-oxobutanoate + acetyl-CoA + H2O = (2S)-2-isopropylmalate + CoA + H(+) [RHEA:21524]
Step 2 of 4: 3-isopropylmalate dehydratase (EC 4.2.1.33). Genes: leuD (VV01_11500, A0A0L6CIS0), leuC (VV01_11505, A0A0L6CJ46)
  (2R,3S)-3-isopropylmalate = (2S)-2-isopropylmalate [RHEA:32287]
Step 3 of 4: 3-isopropylmalate dehydrogenase (EC 1.1.1.85). Genes: leuB (VV01_05180, A0A0L6CGP2)
  (2R,3S)-3-isopropylmalate + NAD(+) = 4-methyl-2-oxopentanoate + CO2 + NADH [RHEA:32271]
Step 4 of 4: branched-chain-amino-acid transaminase (EC 2.6.1.42). Genes: VV01_05185 (A0A0L6CG45)
  L-leucine + 2-oxoglutarate = 4-methyl-2-oxopentanoate + L-glutamate [RHEA:18321]
  L-isoleucine + 2-oxoglutarate = (S)-3-methyl-2-oxopentanoate + L-glutamate [RHEA:24801]
  L-valine + 2-oxoglutarate = 3-methyl-2-oxobutanoate + L-glutamate [RHEA:24813]

Pathway: L-leucine biosynthesis (amino-acid biosynthesis) in Luteipulveratus halotolerans.
